AGORA2 Bacillus andreraoultii KW 12: Reactions with no subsystem
Organism: Bacillus andreraoultii KW 12
14 reactions and 36 genes.

1. ATP synthase (four protons for one ATP) (ATPS4), EC 3.6.3.14
   ADP [cytosol] + 4 proton [extracellular space] + hydrogenphosphate [cytosol] -> ATP [cytosol] + Water [cytosol] + 3 proton [cytosol]
   Genes: BN1078_RS06935 and BN1078_RS06915 and BN1078_RS06920 and unknown genes and BN1078_RS06930 and unknown gene and BN1078_RS06925 and unknown gene
   MetaNetX MNXR81785

2. cytochrome oxidase bd (ubiquinol-8: 2 protons) (CYTBD), EC 1.10.3.14
   2 proton [cytosol] + 0.5 O2 [cytosol] + Ubiquinol-8 [cytosol] -> Water [cytosol] + 2 proton [extracellular space] + Ubiquinone-8 [cytosol]
   Genes: BN1078_RS04075 or (BN1078_RS00590 and BN1078_RS00585) or unknown genes and BN1078_RS11000 and unknown genes and (BN1078_RS00580 or BN1078_RS00575) and unknown genes
   MetaNetX MNXR55178

3. menaquinol oxidase (7:2 protons) (CYTB_B3), EC 1.10.3.12
   4 proton [cytosol] + Menaquinol 7 [cytosol] + 0.5 O2 [cytosol] -> Water [cytosol] + 4 proton [extracellular space] + Menaquinone 7 [cytosol]
   Genes: BN1078_RS04065 and BN1078_RS18745 and BN1078_RS04080 and (BN1078_RS04070 or BN1078_RS18750)
   MetaNetX MNXR94323

4. Cytochrome-c reductase (menaquinol 7: 3 protons) (CYOR3), EC 1.10.2.2
   2 Ferricytochrome c [cytosol] + proton [cytosol] + Menaquinol 7 [cytosol] <-> 2 Ferrocytochrome C [cytosol] + 3 proton [extracellular space] + Menaquinone 7 [cytosol]
   Genes: BN1078_RS12785 and BN1078_RS12795 and BN1078_RS12790
   MetaNetX MNXR94321

5. cytochrome-c oxidase (2 protons) (CYO1b), EC 1.9.3.1
   2 Ferrocytochrome C + 2 proton + 0.5 O2 -> 2 Ferricytochrome c + Water  (cytosol)
   Genes: BN1078_RS16760 or BN1078_RS16745 or BN1078_RS16755 or BN1078_RS16750
   MetaNetX MNXR68605

6. cytochrome-c oxidase (H+/e- = 2) (CYOO3), EC 1.9.3.1
   2 Ferrocytochrome C [cytosol] + 6 proton [cytosol] + 0.5 O2 [cytosol] -> 2 Ferricytochrome c [cytosol] + Water [cytosol] + 4 proton [extracellular space]
   Genes: BN1078_RS16755 and BN1078_RS16745 and BN1078_RS16750 and BN1078_RS16760
   MetaNetX MNXR80471

7. hydrogenase (ubiquinone-8: 2 protons) (HYD1), EC 1.12.99.6
   Hydrogen [cytosol] + 2 proton [cytosol] + Ubiquinone-8 [cytosol] -> 2 proton [extracellular space] + Ubiquinol-8 [cytosol]
   Genes: unknown genes and BN1078_RS00590 and BN1078_RS13925 and unknown genes
   MetaNetX MNXR69266

8. NADH dehydrogenase (ubiquinone-8 ) (NADH5), EC 1.6.5.3
   proton + Nicotinamide adenine dinucleotide - reduced + Ubiquinone-8 -> Nicotinamide adenine dinucleotide + Ubiquinol-8  (cytosol)
   Genes: (BN1078_RS18185 or BN1078_RS17290 or BN1078_RS09330) or BN1078_RS00965
   MetaNetX MNXR83430

9. NADH dehydrogenase (demethylmenaquinone-8 & 0 protons) (NADH9), EC 1.6.5.3
   2-Demethylmenaquinone 8 + proton + Nicotinamide adenine dinucleotide - reduced -> 2-Demethylmenaquinol 8 + Nicotinamide adenine dinucleotide  (cytosol)
   Genes: (BN1078_RS09330 or BN1078_RS18185 or BN1078_RS17290) or BN1078_RS00965
   MetaNetX MNXR26765

10. Nitrate reductase (Ubiquinol-8) (NO3R1), EC 1.7.99.4
   2 proton [cytosol] + Nitrate [cytosol] + Ubiquinol-8 [cytosol] -> Water [cytosol] + 2 proton [extracellular space] + Nitrite [cytosol] + Ubiquinone-8 [cytosol]
   Genes: (BN1078_RS04270 or BN1078_RS17560) and (BN1078_RS17565 or BN1078_RS04265) and (BN1078_RS04275 or BN1078_RS17555) and (BN1078_RS17570 or BN1078_RS04260)
   MetaNetX MNXR55771

11. cytochrome oxidase bd (menaquinol-8: 2 protons) (CYTBD2), EC 1.10.3.12
   2 proton [cytosol] + Menaquinol 8 [cytosol] + 0.5 O2 [cytosol] -> Water [cytosol] + 2 proton [extracellular space] + Menaquinone 8 [cytosol]
   Genes: BN1078_RS00590 or BN1078_RS04075 or BN1078_RS00585 or BN1078_RS11000
   MetaNetX MNXR68616

12. NADH dehydrogenase (menaquinone-8 & 0 protons) (NADH10), EC 1.6.5.3
   proton + Menaquinone 8 + Nicotinamide adenine dinucleotide - reduced -> Menaquinol 8 + Nicotinamide adenine dinucleotide  (cytosol)
   Genes: (BN1078_RS09330 or BN1078_RS17290 or BN1078_RS18185) or BN1078_RS00965
   MetaNetX MNXR83428

13. Nitrate reductase (Menaquinol-8) (NO3R2), EC 1.7.99.4
   2 proton [cytosol] + Menaquinol 8 [cytosol] + Nitrate [cytosol] -> Water [cytosol] + 2 proton [extracellular space] + Menaquinone 8 [cytosol] + Nitrite [cytosol]
   Genes: (BN1078_RS17570 or BN1078_RS04260) and (BN1078_RS17555 or BN1078_RS04275) and (BN1078_RS04270 or BN1078_RS17560) and (BN1078_RS17565 or BN1078_RS04265)
   MetaNetX MNXR69545

14. bio1
   0.0079397 10-Formyltetrahydrofolate + 0.0079397 2-Demethylmenaquinone 8 + 0.0079397 5-Methyltetrahydrofolate + 0.0079397 acyl carrier protein + 0.0018061 Peptidoglycan polymer (n subunits) + 0.0079397 Adenosylcobalamin + 0.0018061 Anteisoheptadecanoyllipoteichoic acid (n=24), linked, unsubstituted + 0.0018061 Anteisoheptadecanoyllipoteichoic acid (n=24), linked, N-acetyl-D-glucosamine + 0.0018061 Anteisoheptadecanoyllipoteichoic acid (n=24), linked, D-alanine substituted + 0.0018061 Anteisoheptadecanoyllipoteichoic acid (n=24), linked, glucose substituted + 0.26756 L-alanine + 0.0079397 S-Adenosyl-L-methionine + 0.1934 L-arginine + 0.14833 L-asparagine + 0.14833 L-aspartate + 41.2914 ATP + 0.0079397 calcium(2+) + 0.0079397 Chloride + 0.0085871 cardiolipin (tetraoctadecanoyl, n-C18:0) + 0.0085871 cardiolipin (14-methyl-hexadecanoyl, anteiso-C17) + 0.0085871 cardiolipin (15-methyl-hexadecanoyl, iso-C17) + 0.0079397 Coenzyme A + 0.0079397 Co2+ + 0.026124 CTP + 0.0079397 Cu2+ + 0.056954 L-cysteine + 0.017094 dATP + 0.0097833 dCTP + 0.0097833 dGTP + DNA replication + 0.017094 dTTP + 0.0079397 Flavin adenine dinucleotide oxidized + 0.0079397 Fe2+ + 0.0079397 Fe3+ + 0.261 L-glutamine + 0.261 L-glutamate + 0.40933 Glycine + 0.0018061 glycerol teichoic acid (n=45), linked, unsubstituted + 0.0018061 glycerol teichoic acid (n=45), linked, D-ala substituted + 0.0018061 glycerol teichoic acid (n=45), linked, glucose substituted + 0.0079397 Reduced glutathione + 0.042403 GTP + 41.257 proton + 0.081948 L-histidine + 0.0018061 Isoheptadecanoyllipoteichoic acid (n=24), linked, unsubstituted + 0.0018061 Isoheptadecanoyllipoteichoic acid (n=24), linked, N-acetyl-D-glucosamine + 0.0018061 Isoheptadecanoyllipoteichoic acid (n=24), linked, D-alanine substituted + 0.0018061 Isoheptadecanoyllipoteichoic acid (n=24), linked, glucose substituted + 0.27043 L-isoleucine + 0.0079397 potassium + 0.34746 L-leucine + 0.3237 L-lysine + 0.1135 L-methionine + 0.0079397 magnesium + 0.0079397 Mn2+ + 0.0079397 Menaquinone 8 + 0.0079397 Nicotinamide adenine dinucleotide + 0.0079397 Nicotinamide adenine dinucleotide phosphate + 0.0085871 phosphatidylethanolamine (dioctadecanoyl, n-C18:0) + 0.0085871 Phosphatidylethanolamine (14-methyl-hexadecanoyl, anteiso-C17) + 0.0085871 Phosphatidylethanolamine (15-methyl-hexadecanoyl, iso-C17) + 0.0085871 Phosphatidylglycerol (dioctadecanoyl, n-C18:0) + 0.0085871 Phosphatidylglycerol (14-methyl-hexadecanoyl, anteiso-C17) + 0.0085871 Phosphatidylglycerol (15-methyl-hexadecanoyl, iso-C17) + 0.17619 L-phenylalanine + 0.0079397 Protoheme + 0.16103 L-proline + Protein biosynthesis + 0.0079397 Putrescine + 0.0079397 Pyridoxal 5-phosphate + 0.0079397 Ubiquinone-8 + 0.0079397 Riboflavin + RNA transcription + 0.21675 L-serine + 0.0079397 Siroheme + 0.0079397 sulfate + 0.0079397 Spermidine + 0.0018061 Stearoyllipoteichoic acid (n=24), linked, unsubstituted + 0.0018061 Stearoyllipoteichoic acid (n=24), linked, N-acetyl-D-glucosamine + 0.0018061 Stearoyllipoteichoic acid (n=24), linked, D-alanine substituted + 0.0018061 Stearoyllipoteichoic acid (n=24), linked, glucose substituted + 0.0018061 minor teichoic acid (acetylgalactosamine glucose phosphate, n=30) + 0.0079397 5,6,7,8-Tetrahydrofolate + 0.0079397 Thiamine diphosphate + 0.18684 L-threonine + 0.054496 L-tryptophan + 0.11104 L-tyrosine + 0.0018061 Undecaprenyl diphosphate + 0.028225 UTP + 0.30772 L-valine + 0.0079397 Zinc -> 0.0072242 Peptidoglycan polymer (n-1 subunits) + 41.257 ADP + 0.0079397 apoprotein + Produced biomass + 0.0079397 Cobinamide + 0.0079397 5,6-Dimethylbenzimidazole + 45.354 Water + 41.2491 hydrogenphosphate + 0.1849 Diphosphate  (cytosol)

Genes: BN1078_RS06935, BN1078_RS06915, BN1078_RS06920, BN1078_RS06930, BN1078_RS06925, BN1078_RS16760, BN1078_RS16745, BN1078_RS16755, BN1078_RS16750, BN1078_RS12785, BN1078_RS12795, BN1078_RS12790, BN1078_RS04075, BN1078_RS00590, BN1078_RS00585, BN1078_RS11000, BN1078_RS00580, BN1078_RS00575, BN1078_RS04065, BN1078_RS18745, BN1078_RS04080, BN1078_RS04070, BN1078_RS18750, BN1078_RS13925, BN1078_RS09330, BN1078_RS17290, BN1078_RS18185, BN1078_RS00965, BN1078_RS04270, BN1078_RS17560, BN1078_RS17565, BN1078_RS04265, BN1078_RS04275, BN1078_RS17555, BN1078_RS17570, BN1078_RS04260